A KEGG organism pathway
Organism: Mesoplasma syrphidae (Prokaryotes > Bacteria > Mycoplasmatota > Mesoplasma)
Genes are placed on KEGG's reference pathway by orthology. The organism may not use every step.
Only part of this genome's gene assignments is listed here.

Genes
- ligA (CXP39_03375): NAD-dependent DNA ligase LigA [K01972; EC 6.5.1.2]
- dnaB (CXP39_03815): replicative DNA helicase [K02314; EC 5.6.2.3]
- dnaG (CXP39_02265): DNA primase [K02316; EC 2.7.7.101]
- CXP39_00935: DNA polymerase I [K02335; EC 2.7.7.7]
- CXP39_00930: DNA polymerase III subunit alpha [K02337; EC 2.7.7.7]
- dnaN (CXP39_00010): DNA polymerase III subunit beta [K02338; EC 2.7.7.7]
- holA (CXP39_02155): DNA polymerase III subunit delta [K02340; EC 2.7.7.7]
- CXP39_03890: DNA polymerase III subunit delta [K02341; EC 2.7.7.7]
- dnaX (CXP39_03905): DNA polymerase III, subunit gamma and tau [K02343; EC 2.7.7.7]
- CXP39_03830: single-stranded DNA-binding protein [K03111]
- CXP39_02460: ribonuclease HII [K03470; EC 3.1.26.4]
- CXP39_01650: PolC-type DNA polymerase III [K03763; EC 2.7.7.7]

This pathway is DNA replication - Mesoplasma syrphidae.
KEGG pathway msyr03030
Class: Genetic Information Processing > Replication and repair
